A KEGG organism pathway
Organism: Thiolapillus brandeum (Prokaryotes > Bacteria > other Gammaproteobacteria > Thiolapillus)
Derived from the reference map by orthology, which does not show that the pathway is active here.

Reaction sequence 1:
1) L-Glutamate => gamma-L-Glutamyl-L-cysteine. ATP + L-Glutamate + L-Cysteine <=> ADP + Orthophosphate + gamma-L-Glutamyl-L-cysteine (R00894, EC 6.3.2.2). Catalysed by glutamate---cysteine ligase: TBH_C2258.
2) gamma-L-Glutamyl-L-cysteine => Glutathione. ATP + gamma-L-Glutamyl-L-cysteine + Glycine <=> ADP + Orthophosphate + Glutathione (R00497, EC 6.3.2.3). Catalysed by glutathione synthase: TBH_C2593.

Further reactions:
  NADPH + Glutathione disulfide => NADP+ + Glutathione. 2 Glutathione + NADP+ <=> Glutathione disulfide + NADPH + H+ (R00115, EC 1.8.1.7). Catalysed by glutathione reductase (NADPH): TBH_C0087.
  Glutathione => Cys-Gly + L-Glutamate. Glutathione + H2O <=> Cys-Gly + L-Glutamate (R00494, EC 3.4.19.13). Catalysed by gamma-glutamyltranspeptidase / glutathione hydrolase: TBH_C2038.
  Cys-Gly => Glycine + L-Cysteine. Cys-Gly + H2O <=> L-Cysteine + Glycine (R00899, EC 3.4.11.1, 3.4.11.2). Catalysed by leucyl aminopeptidase: TBH_C1531; aminopeptidase N: TBH_C1194, pepN (TBH_C2444).
  Glutathione + L-Amino acid => (5-L-Glutamyl)-L-amino acid + Cys-Gly. Glutathione + L-Amino acid <=> Cys-Gly + (5-L-Glutamyl)-L-amino acid (R01262, EC 2.3.2.2). Catalysed by gamma-glutamyltranspeptidase / glutathione hydrolase: TBH_C2038.
  R-S-Glutathione => R-S-Cysteinylglycine + L-Glutamate. R-S-Glutathione + H2O <=> R-S-Cysteinylglycine + L-Glutamate (R03916, EC 2.3.2.2). Catalysed by gamma-glutamyltranspeptidase / glutathione hydrolase: TBH_C2038.
  R-S-Cysteinylglycine => S-Substituted L-cysteine + Glycine. R-S-Cysteinylglycine + H2O <=> S-Substituted L-cysteine + Glycine (R04951, EC 3.4.11.1, 3.4.11.2). Catalysed by leucyl aminopeptidase: TBH_C1531; aminopeptidase N: TBH_C1194, pepN.
  Glutathione => Glutathione disulfide. 2 Glutathione + ROOH <=> Glutathione disulfide + H2O + ROH (R12578, EC 1.11.1.27). Catalysed by glutathione-dependent peroxiredoxin: TBH_C0088.
  NADP+ => NADPH. Isocitrate + NADP+ <=> 2-Oxoglutarate + CO2 + NADPH + H+ (R00267, EC 1.1.1.42). Catalysed by isocitrate dehydrogenase: TBH_C1684.
  NADP+ => NADPH. 6-Phospho-D-gluconate + NADP+ <=> D-Ribulose 5-phosphate + CO2 + NADPH + H+ (R01528, EC 1.1.1.44). Catalysed by 6-phosphogluconate dehydrogenase: TBH_C0383.
  NADP+ => NADPH. beta-D-Glucose 6-phosphate + NADP+ <=> D-Glucono-1,5-lactone 6-phosphate + NADPH + H+ (R02736, EC 1.1.1.363, 1.1.1.49). Catalysed by glucose-6-phosphate 1-dehydrogenase: TBH_C1742.

Name of this pathway: Glutathione metabolism - Thiolapillus brandeum
KEGG pathway tbn00480
Class: Metabolism > Metabolism of other amino acids

Modules complete in this genome:
  Glutathione biosynthesis, glutamate => glutathione (M00118)
